Betaine biosynthesis via choline pathway in Verruconis gallopava

Class: Amine and polyamine biosynthesis. Proteins placed by automatic annotation (unreviewed entries).

Sub-pathway: betaine aldehyde from choline (monooxygenase route)
Step 1 of 1: choline monooxygenase (EC 1.14.15.7). Genes: PV09_00672 (A0A0D1Y0X1), PV09_04491 (A0A0D2ABI4), PV09_03153 (A0A0D2AG83)
  choline + 2 reduced [2Fe-2S]-[ferredoxin] + O2 + 2 H(+) = betaine aldehyde hydrate + 2 oxidized [2Fe-2S]-[ferredoxin] + H2O [RHEA:17769]
